3-deoxy-D-manno-octulosonate biosynthesis in Phenylobacterium haematophilum

Class: Carbohydrate biosynthesis. Proteins placed by automatic annotation (unreviewed entries).

Sub-pathway: 3-deoxy-D-manno-octulosonate from D-ribulose 5-phosphate
Step 2 of 3: 3-deoxy-8-phosphooctulonate synthase (EC 2.5.1.55). Genes: GGQ61_000758 (A0A839ZXG9)
  D-arabinose 5-phosphate + phosphoenolpyruvate + H2O = 3-deoxy-alpha-D-manno-2-octulosonate-8-phosphate + phosphate [RHEA:14053]
